Organism: Nestor notabilis. Proteins placed by automatic annotation (unreviewed entries).

Member: cholesterol 7-desaturase (EC 1.14.19.21). Genes: N333_01685 (A0A091RW73)
  cholesterol + NADH + O2 + H(+) = 7-dehydrocholesterol + NAD(+) + 2 H2O [RHEA:51644]
  cholesterol + NADPH + O2 + H(+) = 7-dehydrocholesterol + NADP(+) + 2 H2O [RHEA:45024]

Pathway: dafachronic acid biosynthesis (steroid hormone biosynthesis) in Nestor notabilis.
